A KEGG organism pathway
Organism: Agrobacterium pusense CFBP5875 (Prokaryotes > Bacteria > Alphaproteobacteria > Agrobacterium)
Derived from the reference map by orthology, which does not show that the pathway is active here.

## Reaction sequence 1
1. Acetyl-[acyl-carrier protein] + Malonyl-[acyl-carrier protein] => Acetoacetyl-[acp]. Acetyl-[acyl-carrier protein] + Malonyl-[acyl-carrier protein] <=> Acetoacetyl-[acp] + CO2 + Acyl-carrier protein (R04355, EC 2.3.1.179, 2.3.1.41). Catalysed by 3-oxoacyl-[acyl-carrier-protein] synthase I: fabB (CFBP5875_13325); 3-oxoacyl-[acyl-carrier-protein] synthase II: fabF (CFBP5875_04215), CFBP5875_06595, CFBP5875_06600.
2. Acetoacetyl-[acp] <=> (3R)-3-Hydroxybutanoyl-[acyl-carrier protein]. (3R)-3-Hydroxybutanoyl-[acyl-carrier protein] + NADP+ <=> Acetoacetyl-[acp] + NADPH + H+ (R04533, EC 1.1.1.100). Catalysed by 3-oxoacyl-[acyl-carrier protein] reductase: CFBP5875_03690, fabG (CFBP5875_04205), CFBP5875_11115, CFBP5875_15775, fabG (CFBP5875_17930), CFBP5875_18420.
3. (3R)-3-Hydroxybutanoyl-[acyl-carrier protein] <=> But-2-enoyl-[acyl-carrier protein]. (3R)-3-Hydroxybutanoyl-[acyl-carrier protein] <=> But-2-enoyl-[acyl-carrier protein] + H2O (R04428, EC 4.2.1.59). Catalysed by 3-hydroxyacyl-[acyl-carrier protein] dehydratase / trans-2-decenoyl-[acyl-carrier protein] isomerase: fabA (CFBP5875_13330); 3-hydroxyacyl-[acyl-carrier-protein] dehydratase: fabZ (CFBP5875_05810), CFBP5875_06605.
4. But-2-enoyl-[acyl-carrier protein] <=> Butyryl-[acp]. Butyryl-[acp] + NAD+ <=> But-2-enoyl-[acyl-carrier protein] + NADH + H+ (R04429, EC 1.3.1.9). Catalysed by enoyl-[acyl-carrier protein] reductase I: fabI (CFBP5875_02310), fabI (CFBP5875_13320). Alternatively: Butyryl-[acp] + NADP+ <=> But-2-enoyl-[acyl-carrier protein] + NADPH + H+ (R04430, EC 1.3.1.10). Catalysed by enoyl-[acyl-carrier protein] reductase I: fabI.
5. Butyryl-[acp] + Malonyl-[acyl-carrier protein] => 3-Oxohexanoyl-[acp]. Butyryl-[acp] + Malonyl-[acyl-carrier protein] <=> 3-Oxohexanoyl-[acp] + CO2 + Acyl-carrier protein (R04952, EC 2.3.1.179, 2.3.1.41). Catalysed by 3-oxoacyl-[acyl-carrier-protein] synthase I: fabB; 3-oxoacyl-[acyl-carrier-protein] synthase II: fabF, CFBP5875_06595, CFBP5875_06600.
6. 3-Oxohexanoyl-[acp] <=> (3R)-3-Hydroxyhexanoyl-[acyl-carrier protein]. (3R)-3-Hydroxyhexanoyl-[acyl-carrier protein] + NADP+ <=> 3-Oxohexanoyl-[acp] + NADPH + H+ (R04953, EC 1.1.1.100). Catalysed by 3-oxoacyl-[acyl-carrier protein] reductase: CFBP5875_03690, fabG, CFBP5875_11115, CFBP5875_15775, CFBP5875_18420.
7. (3R)-3-Hydroxyhexanoyl-[acyl-carrier protein] <=> trans-Hex-2-enoyl-[acp]. (3R)-3-Hydroxyhexanoyl-[acyl-carrier protein] <=> trans-Hex-2-enoyl-[acp] + H2O (R04954, EC 4.2.1.59). Catalysed by 3-hydroxyacyl-[acyl-carrier protein] dehydratase / trans-2-decenoyl-[acyl-carrier protein] isomerase: fabA; 3-hydroxyacyl-[acyl-carrier-protein] dehydratase: fabZ, CFBP5875_06605.
8. trans-Hex-2-enoyl-[acp] <=> Hexanoyl-[acp]. Hexanoyl-[acp] + NAD+ <=> trans-Hex-2-enoyl-[acp] + NADH + H+ (R04955, EC 1.3.1.9). Catalysed by enoyl-[acyl-carrier protein] reductase I: fabI. Alternatively: Hexanoyl-[acp] + NADP+ <=> trans-Hex-2-enoyl-[acp] + NADPH + H+ (R04956, EC 1.3.1.10). Catalysed by enoyl-[acyl-carrier protein] reductase I: fabI.
9. Hexanoyl-[acp] + Malonyl-[acyl-carrier protein] => 3-Oxooctanoyl-[acp]. Hexanoyl-[acp] + Malonyl-[acyl-carrier protein] <=> 3-Oxooctanoyl-[acp] + CO2 + Acyl-carrier protein (R04957, EC 2.3.1.179, 2.3.1.41). Catalysed by 3-oxoacyl-[acyl-carrier-protein] synthase I: fabB; 3-oxoacyl-[acyl-carrier-protein] synthase II: fabF, CFBP5875_06595, CFBP5875_06600.
10. 3-Oxooctanoyl-[acp] <=> (3R)-3-Hydroxyoctanoyl-[acyl-carrier protein]. (3R)-3-Hydroxyoctanoyl-[acyl-carrier protein] + NADP+ <=> 3-Oxooctanoyl-[acp] + NADPH + H+ (R04536, EC 1.1.1.100). Catalysed by 3-oxoacyl-[acyl-carrier protein] reductase: CFBP5875_03690, fabG, CFBP5875_11115, CFBP5875_15775, CFBP5875_18420.
11. (3R)-3-Hydroxyoctanoyl-[acyl-carrier protein] <=> trans-Oct-2-enoyl-[acp]. (3R)-3-Hydroxyoctanoyl-[acyl-carrier protein] <=> trans-Oct-2-enoyl-[acp] + H2O (R04537, EC 4.2.1.59). Catalysed by 3-hydroxyacyl-[acyl-carrier protein] dehydratase / trans-2-decenoyl-[acyl-carrier protein] isomerase: fabA; 3-hydroxyacyl-[acyl-carrier-protein] dehydratase: fabZ, CFBP5875_06605.
12. trans-Oct-2-enoyl-[acp] <=> Octanoyl-[acp]. Octanoyl-[acp] + NAD+ <=> trans-Oct-2-enoyl-[acp] + NADH + H+ (R04958, EC 1.3.1.9). Catalysed by enoyl-[acyl-carrier protein] reductase I: fabI. Alternatively: Octanoyl-[acp] + NADP+ <=> trans-Oct-2-enoyl-[acp] + NADPH + H+ (R04959, EC 1.3.1.10). Catalysed by enoyl-[acyl-carrier protein] reductase I: fabI.
13. Octanoyl-[acp] + Malonyl-[acyl-carrier protein] => 3-Oxodecanoyl-[acp]. Octanoyl-[acp] + Malonyl-[acyl-carrier protein] <=> 3-Oxodecanoyl-[acp] + CO2 + Acyl-carrier protein (R04960, EC 2.3.1.179, 2.3.1.41). Catalysed by 3-oxoacyl-[acyl-carrier-protein] synthase I: fabB; 3-oxoacyl-[acyl-carrier-protein] synthase II: fabF, CFBP5875_06595, CFBP5875_06600.
14. 3-Oxodecanoyl-[acp] <=> (3R)-3-Hydroxydecanoyl-[acyl-carrier protein]. (3R)-3-Hydroxydecanoyl-[acyl-carrier protein] + NADP+ <=> 3-Oxodecanoyl-[acp] + NADPH (R04534, EC 1.1.1.100). Catalysed by 3-oxoacyl-[acyl-carrier protein] reductase: CFBP5875_03690, fabG, CFBP5875_11115, CFBP5875_15775, CFBP5875_18420.
15. (3R)-3-Hydroxydecanoyl-[acyl-carrier protein] <=> trans-Dec-2-enoyl-[acp]. (3R)-3-Hydroxydecanoyl-[acyl-carrier protein] <=> trans-Dec-2-enoyl-[acp] + H2O (R04535, EC 4.2.1.59). Catalysed by 3-hydroxyacyl-[acyl-carrier protein] dehydratase / trans-2-decenoyl-[acyl-carrier protein] isomerase: fabA; 3-hydroxyacyl-[acyl-carrier-protein] dehydratase: fabZ, CFBP5875_06605.
16. trans-Dec-2-enoyl-[acp] <=> Decanoyl-[acp]. Decanoyl-[acp] + NAD+ <=> trans-Dec-2-enoyl-[acp] + NADH + H+ (R04961, EC 1.3.1.9). Catalysed by enoyl-[acyl-carrier protein] reductase I: fabI. Alternatively: Decanoyl-[acp] + NADP+ <=> trans-Dec-2-enoyl-[acp] + NADPH + H+ (R04962, EC 1.3.1.10). Catalysed by enoyl-[acyl-carrier protein] reductase I: fabI.
17. Decanoyl-[acp] + Malonyl-[acyl-carrier protein] => 3-Oxododecanoyl-[acp]. Decanoyl-[acp] + Malonyl-[acyl-carrier protein] <=> 3-Oxododecanoyl-[acp] + CO2 + Acyl-carrier protein (R04963, EC 2.3.1.179, 2.3.1.41). Catalysed by 3-oxoacyl-[acyl-carrier-protein] synthase I: fabB; 3-oxoacyl-[acyl-carrier-protein] synthase II: fabF, CFBP5875_06595, CFBP5875_06600.
18. 3-Oxododecanoyl-[acp] <=> (3R)-3-Hydroxydodecanoyl-[acyl-carrier protein]. (3R)-3-Hydroxydodecanoyl-[acyl-carrier protein] + NADP+ <=> 3-Oxododecanoyl-[acp] + NADPH + H+ (R04964, EC 1.1.1.100). Catalysed by 3-oxoacyl-[acyl-carrier protein] reductase: CFBP5875_03690, fabG, CFBP5875_11115, CFBP5875_15775, CFBP5875_18420.
19. (3R)-3-Hydroxydodecanoyl-[acyl-carrier protein] <=> trans-Dodec-2-enoyl-[acp]. (3R)-3-Hydroxydodecanoyl-[acyl-carrier protein] <=> trans-Dodec-2-enoyl-[acp] + H2O (R04965, EC 4.2.1.59). Catalysed by 3-hydroxyacyl-[acyl-carrier protein] dehydratase / trans-2-decenoyl-[acyl-carrier protein] isomerase: fabA; 3-hydroxyacyl-[acyl-carrier-protein] dehydratase: fabZ, CFBP5875_06605.
20. trans-Dodec-2-enoyl-[acp] <=> Dodecanoyl-[acyl-carrier protein]. Dodecanoyl-[acyl-carrier protein] + NAD+ <=> trans-Dodec-2-enoyl-[acp] + NADH + H+ (R04724, EC 1.3.1.9). Catalysed by enoyl-[acyl-carrier protein] reductase I: fabI. Alternatively: Dodecanoyl-[acyl-carrier protein] + NADP+ <=> trans-Dodec-2-enoyl-[acp] + NADPH + H+ (R04725, EC 1.3.1.10). Catalysed by enoyl-[acyl-carrier protein] reductase I: fabI.
21. Dodecanoyl-[acyl-carrier protein] + Malonyl-[acyl-carrier protein] => 3-Oxotetradecanoyl-[acp]. Dodecanoyl-[acyl-carrier protein] + Malonyl-[acyl-carrier protein] <=> 3-Oxotetradecanoyl-[acp] + CO2 + Acyl-carrier protein (R04726, EC 2.3.1.179, 2.3.1.41). Catalysed by 3-oxoacyl-[acyl-carrier-protein] synthase I: fabB; 3-oxoacyl-[acyl-carrier-protein] synthase II: fabF, CFBP5875_06595, CFBP5875_06600.
22. 3-Oxotetradecanoyl-[acp] <=> (3R)-3-Hydroxytetradecanoyl-[acyl-carrier protein]. (3R)-3-Hydroxytetradecanoyl-[acyl-carrier protein] + NADP+ <=> 3-Oxotetradecanoyl-[acp] + NADPH + H+ (R04566, EC 1.1.1.100). Catalysed by 3-oxoacyl-[acyl-carrier protein] reductase: CFBP5875_03690, fabG, CFBP5875_11115, CFBP5875_15775, CFBP5875_18420.
23. (3R)-3-Hydroxytetradecanoyl-[acyl-carrier protein] <=> trans-Tetradec-2-enoyl-[acp]. (3R)-3-Hydroxytetradecanoyl-[acyl-carrier protein] <=> trans-Tetradec-2-enoyl-[acp] + H2O (R04568, EC 4.2.1.59). Catalysed by 3-hydroxyacyl-[acyl-carrier protein] dehydratase / trans-2-decenoyl-[acyl-carrier protein] isomerase: fabA; 3-hydroxyacyl-[acyl-carrier-protein] dehydratase: fabZ, CFBP5875_06605.
24. trans-Tetradec-2-enoyl-[acp] <=> Tetradecanoyl-[acp]. Tetradecanoyl-[acp] + NAD+ <=> trans-Tetradec-2-enoyl-[acp] + NADH + H+ (R04966, EC 1.3.1.9). Catalysed by enoyl-[acyl-carrier protein] reductase I: fabI. Alternatively: Tetradecanoyl-[acp] + NADP+ <=> trans-Tetradec-2-enoyl-[acp] + NADPH + H+ (R04967, EC 1.3.1.10). Catalysed by enoyl-[acyl-carrier protein] reductase I: fabI.
25. Tetradecanoyl-[acp] + Malonyl-[acyl-carrier protein] => 3-Oxohexadecanoyl-[acp]. Tetradecanoyl-[acp] + Malonyl-[acyl-carrier protein] <=> 3-Oxohexadecanoyl-[acp] + CO2 + Acyl-carrier protein (R04968, EC 2.3.1.179, 2.3.1.41). Catalysed by 3-oxoacyl-[acyl-carrier-protein] synthase I: fabB; 3-oxoacyl-[acyl-carrier-protein] synthase II: fabF, CFBP5875_06595, CFBP5875_06600.
26. 3-Oxohexadecanoyl-[acp] <=> (3R)-3-Hydroxypalmitoyl-[acyl-carrier protein]. (3R)-3-Hydroxypalmitoyl-[acyl-carrier protein] + NADP+ <=> 3-Oxohexadecanoyl-[acp] + NADPH + H+ (R04543, EC 1.1.1.100). Catalysed by 3-oxoacyl-[acyl-carrier protein] reductase: CFBP5875_03690, fabG, CFBP5875_11115, CFBP5875_15775, CFBP5875_18420.
27. (3R)-3-Hydroxypalmitoyl-[acyl-carrier protein] <=> trans-Hexadec-2-enoyl-[acp]. (3R)-3-Hydroxypalmitoyl-[acyl-carrier protein] <=> trans-Hexadec-2-enoyl-[acp] + H2O (R04544, EC 4.2.1.59). Catalysed by 3-hydroxyacyl-[acyl-carrier protein] dehydratase / trans-2-decenoyl-[acyl-carrier protein] isomerase: fabA; 3-hydroxyacyl-[acyl-carrier-protein] dehydratase: fabZ, CFBP5875_06605.
28. trans-Hexadec-2-enoyl-[acp] <=> Hexadecanoyl-[acp]. Hexadecanoyl-[acp] + NAD+ <=> trans-Hexadec-2-enoyl-[acp] + NADH + H+ (R04969, EC 1.3.1.9). Catalysed by enoyl-[acyl-carrier protein] reductase I: fabI. Alternatively: Hexadecanoyl-[acp] + NADP+ <=> trans-Hexadec-2-enoyl-[acp] + NADPH + H+ (R04970, EC 1.3.1.10). Catalysed by enoyl-[acyl-carrier protein] reductase I: fabI.

## Reaction sequence 2 (genes listed for only part of it)
1. Acetyl-CoA <=> Malonyl-CoA. ATP + Acetyl-CoA + HCO3- <=> ADP + Orthophosphate + Malonyl-CoA (R00742, EC 6.4.1.2). Catalysed by acetyl-CoA carboxylase, biotin carboxylase subunit: accC (CFBP5875_05540); acetyl-CoA carboxylase carboxyl transferase subunit alpha: CFBP5875_17030; acetyl-CoA carboxylase carboxyl transferase subunit beta: CFBP5875_12690; acetyl-CoA carboxylase biotin carboxyl carrier protein: CFBP5875_05545; acetyl-CoA/propionyl-CoA/long-chain acyl-CoA carboxylase, biotin carboxylase, biotin carboxyl carrier protein: CFBP5875_18750.
2. Malonyl-CoA => Malonyl-[acyl-carrier protein]. Malonyl-CoA + Acyl-carrier protein <=> CoA + Malonyl-[acyl-carrier protein] (R01626, EC 2.3.1.39). Catalysed by [acyl-carrier-protein] S-malonyltransferase: fabD (CFBP5875_04200).
3. From the substrate of step 1: Acetyl-CoA => Acetyl-[acyl-carrier protein]. Reaction R01624. No gene is listed for this step.
4. Acetyl-[acyl-carrier protein] + Malonyl-[acyl-carrier protein] => Acetoacetyl-[acp]. Reaction R04355 (fabB, fabF, CFBP5875_06595, CFBP5875_06600), as in step 1 of reaction sequence 1.
- Alternative to steps 3-4: Acetyl-CoA + Malonyl-[acyl-carrier protein] => Acetoacetyl-[acp]. Acetyl-CoA + Malonyl-[acyl-carrier protein] <=> Acetoacetyl-[acp] + CoA + CO2 (R10707, EC 2.3.1.180). Catalysed by 3-oxoacyl-[acyl-carrier-protein] synthase III: CFBP5875_04865, CFBP5875_19515.

## Further reactions
- Hexadecanoic acid => Palmitoyl-CoA. ATP + Hexadecanoic acid + CoA <=> AMP + Palmitoyl-CoA + Diphosphate (R01280, EC 6.2.1.3). Catalysed by long-chain-fatty-acid---CoA ligase: CFBP5875_00440.
- Acyl-[acyl-carrier protein] + Malonyl-[acyl-carrier protein] => 3-Oxoacyl-[acyl-carrier protein]. Acyl-[acyl-carrier protein] + Malonyl-[acyl-carrier protein] <=> 3-Oxoacyl-[acyl-carrier protein] + CO2 + Acyl-carrier protein (R02768, EC 2.3.1.179, 2.3.1.41). Catalysed by 3-oxoacyl-[acyl-carrier-protein] synthase I: fabB; 3-oxoacyl-[acyl-carrier-protein] synthase II: fabF, CFBP5875_06595, CFBP5875_06600.
- 3-Oxoacyl-[acyl-carrier protein] <=> (3R)-3-Hydroxyacyl-[acyl-carrier protein]. (3R)-3-Hydroxyacyl-[acyl-carrier protein] + NADP+ <=> 3-Oxoacyl-[acyl-carrier protein] + NADPH + H+ (R02767, EC 1.1.1.100). Catalysed by 3-oxoacyl-[acyl-carrier protein] reductase: CFBP5875_03690, fabG, CFBP5875_11115, CFBP5875_15775, CFBP5875_18420.
- (3R)-3-Hydroxyacyl-[acyl-carrier protein] <=> trans-2,3-Dehydroacyl-[acyl-carrier protein]. (3R)-3-Hydroxyacyl-[acyl-carrier protein] <=> trans-2,3-Dehydroacyl-[acyl-carrier protein] + H2O (R10208, EC 4.2.1.59). Catalysed by 3-hydroxyacyl-[acyl-carrier protein] dehydratase / trans-2-decenoyl-[acyl-carrier protein] isomerase: fabA; 3-hydroxyacyl-[acyl-carrier-protein] dehydratase: fabZ, CFBP5875_06605.
- trans-2,3-Dehydroacyl-[acyl-carrier protein] <=> Acyl-[acyl-carrier protein]. Acyl-[acyl-carrier protein] + NAD+ <=> trans-2,3-Dehydroacyl-[acyl-carrier protein] + NADH + H+ (R01403, EC 1.3.1.9). Catalysed by enoyl-[acyl-carrier protein] reductase I: fabI.
- trans-2,3-Dehydroacyl-[acyl-carrier protein] <=> Acyl-[acyl-carrier protein]. Acyl-[acyl-carrier protein] + NADP+ <=> trans-2,3-Dehydroacyl-[acyl-carrier protein] + NADPH + H+ (R01404, EC 1.3.1.10). Catalysed by enoyl-[acyl-carrier protein] reductase I: fabI.
- Hexadecanoyl-[acp] + Malonyl-[acyl-carrier protein] => 3-Oxostearoyl-[acp]. Hexadecanoyl-[acp] + Malonyl-[acyl-carrier protein] <=> 3-Oxostearoyl-[acp] + Acyl-carrier protein + CO2 (R07762, EC 2.3.1.179, 2.3.1.41). Catalysed by 3-oxoacyl-[acyl-carrier-protein] synthase I: fabB; 3-oxoacyl-[acyl-carrier-protein] synthase II: fabF, CFBP5875_06595, CFBP5875_06600.
- 3-Oxostearoyl-[acp] <=> (3R)-3-Hydroxyoctadecanoyl-[acyl-carrier protein]. 3-Oxostearoyl-[acp] + NADPH + H+ <=> (3R)-3-Hydroxyoctadecanoyl-[acyl-carrier protein] + NADP+ (R07763, EC 1.1.1.100). Catalysed by 3-oxoacyl-[acyl-carrier protein] reductase: CFBP5875_03690, fabG, CFBP5875_11115, CFBP5875_15775, CFBP5875_18420.
- (3R)-3-Hydroxyoctadecanoyl-[acyl-carrier protein] <=> (2E)-Octadecenoyl-[acp]. (3R)-3-Hydroxyoctadecanoyl-[acyl-carrier protein] <=> (2E)-Octadecenoyl-[acp] + H2O (R07764, EC 2.3.1.-, 4.2.1.-). Catalysed by 3-hydroxyacyl-[acyl-carrier-protein] dehydratase: fabZ, CFBP5875_06605.
- (2E)-Octadecenoyl-[acp] <=> Octadecanoyl-[acyl-carrier protein]. (2E)-Octadecenoyl-[acp] + NADH + H+ <=> Octadecanoyl-[acyl-carrier protein] + NAD+ (R07765, EC 1.3.1.9). Catalysed by enoyl-[acyl-carrier protein] reductase I: fabI.
- trans-Dec-2-enoyl-[acp] <=> cis-Dec-3-enoyl-[acp] (R07639, EC 5.3.3.14). Catalysed by 3-hydroxyacyl-[acyl-carrier protein] dehydratase / trans-2-decenoyl-[acyl-carrier protein] isomerase: fabA.
- Long-chain fatty acid => Long-chain acyl-CoA. ATP + Long-chain fatty acid + CoA <=> AMP + Diphosphate + Long-chain acyl-CoA (R00390, EC 6.2.1.3). Catalysed by long-chain-fatty-acid---CoA ligase: CFBP5875_00440.

## Other genes on the map
- CFBP5875_04210: acyl carrier protein [K02078]
- CFBP5875_14530: acyl carrier protein [K02078]

## Compounds on the reference map, across all species
Acetyl-CoA; Malonyl-CoA; Palmitoyl-CoA; Acyl-[acyl-carrier protein]; Acyl-carrier protein; Hexadecanoic acid; Malonate; Long-chain fatty acid; 3-Oxoacyl-[acyl-carrier protein]; trans-2,3-Dehydroacyl-[acyl-carrier protein]; (9Z)-Octadecenoic acid; Oleoyl-[acyl-carrier protein]; Malonyl-[acyl-carrier protein]; (3R)-3-Hydroxyacyl-[acyl-carrier protein]; Octadecanoic acid; Decanoic acid; Dodecanoic acid; Long-chain acyl-CoA; Acetyl-[acyl-carrier protein]; Octadecanoyl-[acyl-carrier protein]; cis-Dec-3-enoyl-[acp]; But-2-enoyl-[acyl-carrier protein]; (3R)-3-Hydroxybutanoyl-[acyl-carrier protein]; (3R)-3-Hydroxydecanoyl-[acyl-carrier protein]; (3R)-3-Hydroxyoctanoyl-[acyl-carrier protein]; (3R)-3-Hydroxypalmitoyl-[acyl-carrier protein]; (3R)-3-Hydroxytetradecanoyl-[acyl-carrier protein]; Dodecanoyl-[acyl-carrier protein]; Acetoacetyl-[acp]; Butyryl-[acp]; 3-Oxohexanoyl-[acp]; (3R)-3-Hydroxyhexanoyl-[acyl-carrier protein]; trans-Hex-2-enoyl-[acp]; Hexanoyl-[acp]; 3-Oxooctanoyl-[acp]; trans-Oct-2-enoyl-[acp]; Octanoyl-[acp]; 3-Oxodecanoyl-[acp]; trans-Dec-2-enoyl-[acp]; Decanoyl-[acp]; 3-Oxododecanoyl-[acp]; (3R)-3-Hydroxydodecanoyl-[acyl-carrier protein]; trans-Dodec-2-enoyl-[acp]; 3-Oxotetradecanoyl-[acp]; trans-Tetradec-2-enoyl-[acp]; Tetradecanoyl-[acp]; 3-Oxohexadecanoyl-[acp]; trans-Hexadec-2-enoyl-[acp]; Hexadecanoyl-[acp]; Octanoic acid; Tetradecanoic acid; (9Z)-Hexadecenoic acid; 3-Oxostearoyl-[acp]; (3R)-3-Hydroxyoctadecanoyl-[acyl-carrier protein]; (2E)-Octadecenoyl-[acp]; Hexadecenoyl-[acyl-carrier protein]; Long-chain acyl-[acyl-carrier protein]; n-7 Unsaturated acyl-[acyl-carrier protein]

Name of this pathway: Fatty acid biosynthesis - Agrobacterium pusense CFBP5875
KEGG pathway rpus00061
Class: Metabolism > Lipid metabolism

## Modules complete in this genome
- beta-Oxidation, acyl-CoA synthesis (M00086)
- Fatty acid biosynthesis, initiation (M00082)
- Fatty acid biosynthesis, elongation (M00083)

## Related pathways
- Citrate cycle (TCA cycle); Fatty acid degradation; Mycolic acid biosynthesis; beta-Alanine metabolism; Glycerolipid metabolism; Glycerophospholipid metabolism; Pyruvate metabolism; Lipoic acid metabolism
